Chlorophyll cycle

Organism: Nelumbo nucifera
Source: Plant Reactome R-NNU-1119320; GO: chlorophyll cycle (GO:0033354)

Inferred computationally, by protein orthology, from the curated rice pathway; names of forms and residue numbers follow that pathway's proteins.

Part of: Cofactor biosyntheses

Steps:

1. chlorophyll a+diphosphate->chlorophyllide a+phytyl-PP
chlorophyll a + PPi -> chlorophyllide a + phytyl-PP
Compartment: plastid stroma
Where:
  phytyl-PP = (E)-3,7,11,15-tetramethylhexadec-2-en-1-yl diphosphate